One subsystem of EMBL GEMs Verrucosispora sediminis CGMCC 4 3550, a genome-scale metabolic model of Verrucosispora sediminis CGMCC 4 3550: 10 reactions and 12 genes.
The model file names no subsystems; reactions are grouped by the subsystem or pathway that their identifiers have in BiGG, VMH, KEGG or MetaCyc, so a group may be only a fragment of its pathway.

1. 2-dehydro-3-deoxy-phosphogluconate aldolase, EC 4.1.2.55
   2-Dehydro-3-deoxy-D-gluconate 6-phosphate → Glyceraldehyde 3-phosphate + Pyruvate  (cytosol)
   Genes: WP_093402150.1

2. Transaldolase, EC 2.2.1.2
   Glyceraldehyde 3-phosphate + Sedoheptulose 7-phosphate ⇌ D-Erythrose 4-phosphate + D-Fructose 6-phosphate  (cytosol)
   Genes: WP_093401445.1

3. Transketolase, EC 2.2.1.1
   D-Erythrose 4-phosphate + D-Xylulose 5-phosphate ⇌ D-Fructose 6-phosphate + Glyceraldehyde 3-phosphate  (cytosol)
   Genes: WP_093401444.1 or (WP_093410748.1 and WP_093410895.1)

4. Transketolase, EC 2.2.1.1
   Alpha-D-Ribose 5-phosphate + D-Xylulose 5-phosphate ⇌ Glyceraldehyde 3-phosphate + Sedoheptulose 7-phosphate  (cytosol)
   Genes: WP_093401444.1 or (WP_093410748.1 and WP_093410895.1)

5. Beta-D-Glucose-6-phosphate NADP+ 1-oxoreductase, EC 1.1.1.49
   NADP+ + Beta D glucose 6 phosphate → 6-phospho-D-glucono-1,5-lactone + H+ + NADPH  (cytosol)
   Genes: WP_093406892.1

6. Glucose 6-phosphate dehydrogenase, EC 1.1.1.49
   D-Glucose 6-phosphate + NADP+ ⇌ 6-phospho-D-glucono-1,5-lactone + H+ + NADPH  (cytosol)
   Genes: WP_093401446.1 or WP_093406892.1

7. 6-phosphogluconolactonase, EC 3.1.1.31
   6-phospho-D-glucono-1,5-lactone + H2O → 6-Phospho-D-gluconate + H+  (cytosol)
   Genes: WP_093401448.1

8. Phosphogluconate dehydrogenase, EC 1.1.1.44
   6-Phospho-D-gluconate + NADP+ → CO2 + NADPH + D-Ribulose 5-phosphate  (cytosol)
   Genes: WP_093407487.1 or WP_093409302.1

9. Ribulose 5-phosphate 3-epimerase, EC 5.1.3.1
   D-Ribulose 5-phosphate ⇌ D-Xylulose 5-phosphate  (cytosol)
   Genes: WP_093404294.1

10. Ribose-5-phosphate isomerase, EC 5.3.1.6
   Alpha-D-Ribose 5-phosphate ⇌ D-Ribulose 5-phosphate  (cytosol)
   Genes: WP_093411285.1

Subsystem: Pentose phosphate pathway